MapMan bin: Multi-process regulation > SnRK1-kinase regulatory system > SnRK1 protein kinase complex > regulatory subunit beta
Species: Marchantia polymorpha
Database: MapMan bin assignment (PLAZA 5.0)
Identifier: 27.3.1.2
Parent bin: Multi-process regulation > SnRK1-kinase regulatory system > SnRK1 protein kinase complex

Genes assigned to this bin (4):
- Mapoly0126s0046
- Mapoly0158s0025
- Mapoly0002s0309
- Mapoly1745s0001
